7,8-dihydroneopterin triphosphate biosynthesis in Aliirhizobium wenxiniae

Class: Cofactor biosynthesis. Proteins placed by automatic annotation (unreviewed entries).

Sub-pathway: 7,8-dihydroneopterin triphosphate from GTP
Step 1 of 1: GTP cyclohydrolase I (EC 3.5.4.16). Genes: folE (HNQ72_000496, A0A7W9Y2B5)
  GTP + H2O = 7,8-dihydroneopterin 3'-triphosphate + formate + H(+) [RHEA:17473]
